A KEGG organism pathway
Organism: Campylobacter insulaenigrae (Prokaryotes > Bacteria > Campylobacterota > Campylobacter)
Derived from the reference map by orthology, which does not show that the pathway is active here.

Reaction sequence 1
1. UDP-N-acetyl-alpha-D-glucosamine => UDP-2-acetamido-2,6-dideoxy-beta-L-arabino-hexos-4-ulose. UDP-N-acetyl-alpha-D-glucosamine <=> UDP-2-acetamido-2,6-dideoxy-beta-L-arabino-hexos-4-ulose + H2O (R09697, EC 4.2.1.115). Catalysed by UDP-N-acetylglucosamine 4,6-dehydratase: pseB (CINS_1261).
2. UDP-2-acetamido-2,6-dideoxy-beta-L-arabino-hexos-4-ulose => UDP-4-amino-4,6-dideoxy-N-acetyl-beta-L-altrosamine. UDP-4-amino-4,6-dideoxy-N-acetyl-beta-L-altrosamine + 2-Oxoglutarate <=> UDP-2-acetamido-2,6-dideoxy-beta-L-arabino-hexos-4-ulose + L-Glutamate (R09825, EC 2.6.1.92). Catalysed by UDP-4-amino-4,6-dideoxy-L-N-acetyl-beta-L-altrosamine transaminase: pseC (CINS_1262).
3. UDP-4-amino-4,6-dideoxy-N-acetyl-beta-L-altrosamine => UDP-2,4-bis(acetamido)-2,4,6-trideoxy-beta-L-altropyranose. UDP-4-amino-4,6-dideoxy-N-acetyl-beta-L-altrosamine + Acetyl-CoA <=> UDP-2,4-bis(acetamido)-2,4,6-trideoxy-beta-L-altropyranose + CoA (R09842, EC 2.3.1.202). Catalysed by UDP-4-amino-4,6-dideoxy-N-acetyl-beta-L-altrosamine N-acetyltransferase: pseH (CINS_1277).
4. UDP-2,4-bis(acetamido)-2,4,6-trideoxy-beta-L-altropyranose => 2,4-Bis(acetamido)-2,4,6-trideoxy-beta-L-altropyranose. UDP-2,4-bis(acetamido)-2,4,6-trideoxy-beta-L-altropyranose + H2O <=> 2,4-Bis(acetamido)-2,4,6-trideoxy-beta-L-altropyranose + UDP (R09834, EC 3.6.1.57). Catalysed by UDP-2,4-diacetamido-2,4,6-trideoxy-beta-L-altropyranose hydrolase: pseG (CINS_1276).
5. 2,4-Bis(acetamido)-2,4,6-trideoxy-beta-L-altropyranose => Pseudaminic acid. 2,4-Bis(acetamido)-2,4,6-trideoxy-beta-L-altropyranose + Phosphoenolpyruvate + H2O <=> Pseudaminic acid + Orthophosphate (R09841, EC 2.5.1.97). Catalysed by pseudaminic acid synthase: pseI (CINS_0157).
6. Pseudaminic acid => CMP-pseudaminic acid. Pseudaminic acid + CTP <=> CMP-pseudaminic acid + Diphosphate (R09843, EC 2.7.7.81). Catalysed by pseudaminic acid cytidylyltransferase: pseF (CINS_1272).

Reaction sequence 2
1. Sedoheptulose 7-phosphate <=> D-glycero-beta-D-manno-Heptose 7-phosphate (R05645, EC 5.3.1.28). Catalysed by D-sedoheptulose 7-phosphate isomerase: CINS_0293.
2. D-glycero-beta-D-manno-Heptose 7-phosphate => D-glycero-beta-D-manno-Heptose 1,7-bisphosphate. ATP + D-glycero-beta-D-manno-Heptose 7-phosphate <=> ADP + D-glycero-beta-D-manno-Heptose 1,7-bisphosphate (R05646, EC 2.7.1.167). Catalysed by D-beta-D-heptose 7-phosphate kinase / D-beta-D-heptose 1-phosphate adenosyltransferase: waaE (CINS_0544).
3. D-glycero-beta-D-manno-Heptose 1,7-bisphosphate => D-glycero-beta-D-manno-Heptose 1-phosphate. D-glycero-beta-D-manno-Heptose 1,7-bisphosphate + H2O <=> D-glycero-beta-D-manno-Heptose 1-phosphate + Orthophosphate (R05647, EC 3.1.3.82). Catalysed by D-glycero-D-manno-heptose 1,7-bisphosphate phosphatase: gmhB (CINS_0542).
4. D-glycero-beta-D-manno-Heptose 1-phosphate => ADP-D-glycero-beta-D-manno-heptose. ATP + D-glycero-beta-D-manno-Heptose 1-phosphate <=> Diphosphate + ADP-D-glycero-beta-D-manno-heptose (R05644, EC 2.7.7.70). Catalysed by D-beta-D-heptose 7-phosphate kinase / D-beta-D-heptose 1-phosphate adenosyltransferase: waaE.
5. ADP-D-glycero-beta-D-manno-heptose <=> ADP-L-glycero-beta-D-manno-heptose (R05176, EC 5.1.3.20). Catalysed by ADP-L-glycero-D-manno-heptose 6-epimerase: waaD (CINS_0543).

Reaction sequence 3
1. D-Ribulose 5-phosphate <=> D-Arabinose 5-phosphate. D-Arabinose 5-phosphate <=> D-Ribulose 5-phosphate (R01530, EC 5.3.1.13). Catalysed by arabinose-5-phosphate isomerase: kpsF (CINS_0284).
2. D-Arabinose 5-phosphate => 3-Deoxy-D-manno-octulosonate 8-phosphate. 3-Deoxy-D-manno-octulosonate 8-phosphate + Orthophosphate <=> Phosphoenolpyruvate + D-Arabinose 5-phosphate + H2O (R03254, EC 2.5.1.55). Catalysed by 2-dehydro-3-deoxyphosphooctonate aldolase (KDO 8-P synthase): kdsA (CINS_0460).
3. 3-Deoxy-D-manno-octulosonate 8-phosphate => 3-Deoxy-D-manno-octulosonate. 3-Deoxy-D-manno-octulosonate 8-phosphate + H2O <=> 3-Deoxy-D-manno-octulosonate + Orthophosphate (R03350, EC 3.1.3.45). Catalysed by 3-deoxy-D-manno-octulosonate 8-phosphate phosphatase (KDO 8-P phosphatase): kdsC (CINS_0631).
4. 3-Deoxy-D-manno-octulosonate => CMP-3-deoxy-D-manno-octulosonate. CTP + 3-Deoxy-D-manno-octulosonate <=> Diphosphate + CMP-3-deoxy-D-manno-octulosonate (R03351, EC 2.7.7.38). Catalysed by 3-deoxy-manno-octulosonate cytidylyltransferase (CMP-KDO synthetase): kdsB (CINS_0870).

Reaction sequence 4
1. Sedoheptulose 7-phosphate <=> D-glycero-alpha-D-manno-Heptose 7-phosphate (R09769, EC 5.3.1.28). Catalysed by D-sedoheptulose 7-phosphate isomerase: CINS_0293.
2. D-glycero-alpha-D-manno-Heptose 7-phosphate => D-glycero-alpha-D-manno-Heptose 1,7-bisphosphate. D-glycero-alpha-D-manno-Heptose 7-phosphate + ATP <=> D-glycero-alpha-D-manno-Heptose 1,7-bisphosphate + ADP (R09770, EC 2.7.1.168). Catalysed by D-glycero-alpha-D-manno-heptose-7-phosphate kinase: CINS_0292.
3. D-glycero-alpha-D-manno-Heptose 1,7-bisphosphate => D-glycero-alpha-D-manno-Heptose 1-phosphate. D-glycero-alpha-D-manno-Heptose 1,7-bisphosphate + H2O <=> D-glycero-alpha-D-manno-Heptose 1-phosphate + Orthophosphate (R09771, EC 3.1.3.83). Catalysed by D-glycero-D-manno-heptose 1,7-bisphosphate phosphatase: gmhB.
4. D-glycero-alpha-D-manno-Heptose 1-phosphate => GDP-D-glycero-alpha-D-manno-heptose. D-glycero-alpha-D-manno-Heptose 1-phosphate + GTP <=> GDP-D-glycero-alpha-D-manno-heptose + Diphosphate (R09772, EC 2.7.7.71). Catalysed by D-glycero-alpha-D-manno-heptose 1-phosphate guanylyltransferase: CINS_0294.

Reaction sequence 5
1. UDP-N-acetyl-alpha-D-glucosamine => UDP-2-acetamido-4-dehydro-2,6-dideoxyglucose. UDP-N-acetyl-alpha-D-glucosamine <=> UDP-2-acetamido-4-dehydro-2,6-dideoxyglucose + H2O (R10266, EC 4.2.1.135). Catalysed by UDP-N-acetylglucosamine 4,6-dehydratase: pglF (CINS_1223).
2. UDP-2-acetamido-4-dehydro-2,6-dideoxyglucose => UDP-2-acetamido-4-amino-2,4,6-trideoxy-alpha-D-glucose. UDP-2-acetamido-4-amino-2,4,6-trideoxy-alpha-D-glucose + 2-Oxoglutarate <=> UDP-2-acetamido-4-dehydro-2,6-dideoxyglucose + L-Glutamate (R04529, EC 2.6.1.34). Catalysed by UDP-N-acetylbacillosamine transaminase: pglE (CINS_1222).
3. UDP-2-acetamido-4-amino-2,4,6-trideoxy-alpha-D-glucose => UDP-N,N'-diacetylbacillosamine. UDP-2-acetamido-4-amino-2,4,6-trideoxy-alpha-D-glucose + Acetyl-CoA <=> UDP-N,N'-diacetylbacillosamine + CoA (R10099, EC 2.3.1.203). Catalysed by UDP-N-acetylbacillosamine N-acetyltransferase: pglD (CINS_1221).

Reaction sequence 6
1. UDP-N,N'-diacetylbacillosamine => 2,4-Diacetamido-2,4,6-trideoxy-D-mannopyranose. UDP-N,N'-diacetylbacillosamine + H2O <=> UDP + 2,4-Diacetamido-2,4,6-trideoxy-D-mannopyranose (R10187, EC 3.2.1.184). Catalysed by GDP/UDP-N,N'-diacetylbacillosamine 2-epimerase (hydrolysing): legG (CINS_1193).
2. 2,4-Diacetamido-2,4,6-trideoxy-D-mannopyranose => N,N'-Diacetyllegionaminate. 2,4-Diacetamido-2,4,6-trideoxy-D-mannopyranose + Phosphoenolpyruvate + H2O <=> N,N'-Diacetyllegionaminate + Orthophosphate (R10304, EC 2.5.1.101). Catalysed by N,N'-diacetyllegionaminate synthase: legI (CINS_1194).
3. N,N'-Diacetyllegionaminate => CMP-N,N'-diacetyllegionaminate. CTP + N,N'-Diacetyllegionaminate <=> CMP-N,N'-diacetyllegionaminate + Diphosphate (R10182, EC 2.7.7.82). Catalysed by CMP-N,N'-diacetyllegionaminic acid synthase: legF (CINS_1190).

Reaction sequence 7 (genes listed for only part of it)
1. UDP-N-acetyl-alpha-D-glucosamine => N-Acetyl-D-mannosamine. UDP-N-acetyl-alpha-D-glucosamine + H2O <=> N-Acetyl-D-mannosamine + UDP (R00414, EC 3.2.1.183). Catalysed by UDP-N-acetylglucosamine 2-epimerase (hydrolysing): neuC (CINS_1204).
2. N-Acetyl-D-mannosamine => N-Acetylneuraminate. N-Acetylneuraminate + Orthophosphate <=> N-Acetyl-D-mannosamine + Phosphoenolpyruvate + H2O (R01804, EC 2.5.1.56). Catalysed by N-acetylneuraminate synthase: neuB (CINS_1205).
3. N-Acetylneuraminate <=> CMP-N-acetylneuraminate. Reaction R01117. No gene is listed for this step.

Further reactions
* N-Acetyl-D-mannosamine 6-phosphate <=> N-Acetylneuraminate 9-phosphate. N-Acetylneuraminate 9-phosphate + Orthophosphate <=> N-Acetyl-D-mannosamine 6-phosphate + Phosphoenolpyruvate + H2O (R04435, EC 2.5.1.56). Catalysed by N-acetylneuraminate synthase: neuB.
* UDP-2-acetamido-2-deoxy-alpha-D-ribo-hex-3-uluronate => UDP-2-acetamido-3-amino-2,3-dideoxy-alpha-D-glucuronate. UDP-2-acetamido-2-deoxy-alpha-D-ribo-hex-3-uluronate + L-Glutamate <=> UDP-2-acetamido-3-amino-2,3-dideoxy-alpha-D-glucuronate + 2-Oxoglutarate (R10141, EC 2.6.1.98). Catalysed by UDP-2-acetamido-2-deoxy-ribo-hexuluronate aminotransferase: CINS_1035.
* dTDP-4-oxo-6-deoxy-D-glucose <=> dTDP-4-dehydro-beta-L-rhamnose (R06514, EC 5.1.3.13). Catalysed by dTDP-4-dehydrorhamnose 3,5-epimerase: CINS_0288.
* GDP-4-dehydro-6-deoxy-D-mannose => GDP-L-fucose. GDP-L-fucose + NADP+ <=> GDP-4-dehydro-6-deoxy-D-mannose + NADPH + H+ (R05692, EC 1.1.1.271). Catalysed by GDP-L-fucose synthase: CINS_0289.
* D-Glucose 1-phosphate <=> UDP-glucose. UTP + D-Glucose 1-phosphate <=> Diphosphate + UDP-glucose (R00289, EC 2.7.7.9). Catalysed by UTP--glucose-1-phosphate uridylyltransferase: galU (CINS_0246).
* N-Acetyl-alpha-D-glucosamine 1-phosphate => UDP-N-acetyl-alpha-D-glucosamine. UTP + N-Acetyl-alpha-D-glucosamine 1-phosphate <=> Diphosphate + UDP-N-acetyl-alpha-D-glucosamine (R00416, EC 2.7.7.23). Catalysed by bifunctional UDP-N-acetylglucosamine pyrophosphorylase / glucosamine-1-phosphate N-acetyltransferase: glmU (CINS_0948).

This pathway is O-Antigen nucleotide sugar biosynthesis - Campylobacter insulaenigrae.
KEGG pathway cis00541
Class: Metabolism > Glycan biosynthesis and metabolism

Modules complete in this genome
* CMP-KDO biosynthesis, ribulose-5P => CMP-KDO (M00063)
* ADP-LDmanHep biosynthesis, sedoheptulose-7P => ADP-LDmanHep (M00064)
* GDP-DDmanHep biosynthesis, sedoheptulose-7P => GDP-DDmanHep (M01028)
* CMP-Pse5Ac7Ac biosynthesis, UDP-GlcNAc => CMP-Pse5Ac7Ac (M01007)
* UDP-BacNAc4NAc biosynthesis, UDP-GlcNAc => UDP-BacNAc4NAc (M01010)
* CMP-Leg5Ac7Ac biosynthesis, UDP-BacNAc4NAc => CMP-Leg5Ac7Ac (M01011)
